1816691.3 (emmamglass/ProbioticsAndWomensHealth), a genome-scale metabolic model of Cohnella massiliensis: subsystems with one or two reactions
The model file names no subsystems; reactions are grouped by the subsystem or pathway that their identifiers have in BiGG, VMH, KEGG or MetaCyc, so a group may be only a fragment of its pathway.
Identifiers like pms:KNP414_06207 are KEGG genes, often of other species, which seem to stand in for this genome's matching genes.

lactose degradation II
1. 3-Ketolactose Hydrolase (rxn38162_c), EC 3.2.1.23
   H2O + 3-Ketolactose <-> beta-D-Glucose + 3-Keto-beta-D-galactose  (cytosol)
   Genes: pms:KNP414_06207 or soi:I872_08150 or kpnk:BN49_2708 or lrs:PX52LOC_03356 or pmw:B2K_21680 or alus:STSP2_02529 or fgg:FSB75_17425 or ttj:TTHB032 or cohn:KCTCHS21_24250

Lysine degradation
1. glutarate-semialdehyde:NAD+ oxidoreductase (rxn01729_c), EC 1.2.1.20
   5-Oxopentanoate + H2O + NAD <-> Glutarate + NADH + 2 H+  (cytosol)
   Genes: pri:PRIO_3735 or pow:IJ21_10210
2. L-Lysine 2,3-aminomutase (rxn00321_c), EC 5.4.3.2
   L-Lysine <-> L-beta-Lysine  (cytosol)
   Genes: tco:Theco_3323

Ether lipid metabolism
1. R07385 (rxn33140_c), EC 3.1.4.4
   Plasmenylethanolamine + H2O <-> Aminoethanol + 2-Acyl-1-(1-alkenyl)-sn-glycero-3-phosphate + H+  (cytosol)
   Genes: brc:BCCGELA001_19185 or psin:CAK95_21780 or aoz:HUE56_05330 or mej:Q7A_425 or kcr:Kcr_0268

enterobacterial common antigen biosynthesis
1. Udp-N-Acetyl-D-Glucosamine:Undecaprenyl-Phosphate N-Acetyl-D-Glucosamine Phosphotransferase (rxn08040_c), EC 2.7.8.33
   Undecaprenylphosphate + UDP-N-acetylglucosamine <-> UMP + Undecaprenyl diphospho N-acetyl-glucosamine  (cytosol)
   Genes: coh:EAV92_20480 or bfm:BP422_18775 or cohn:KCTCHS21_55900

Flavone and flavonol biosynthesis
1. beta-D-glucuronoside glucuronosohydrolase (rxn15725_c), EC 3.2.1.31
   Luteolin 7-O-[beta-D-glucuronosyl-(1->2)-beta-D-glucuronide]-4'-O-beta-D- glucuronide + H2O <-> Luteolin 7-O-beta-D-diglucuronide + beta-D-Glucuronic acid  (cytosol)
   Genes: pib:BBD41_09520

N-Glycan biosynthesis
1. GDPmannose:dolichyl-phosphate O-beta-D-mannosyltransferase (rxn05918_c), EC 2.4.1.83
   GDP-mannose + Dolichyl phosphate + H+ <-> Dolichyl phosphate D-mannose + GDP  (cytosol)
   Genes: fnu:FN1094 or thv:ADU37_CDS21580 or mfo:Metfor_0190 or cai:Caci_8176

pyruvate fermentation to acetate and lactate I
1. Pyruvate Dehydrogenase (rxn30418_c), EC 1.2.1.-, 1.2.1.M10, 1.2.4.1
   NAD + CoA + Pyruvate <-> NADH + CO2 + Acetyl-CoA  (cytosol)
   Genes: coh:EAV92_08320 or coh:EAV92_08310 or spho:C3E99_02635 or coh:EAV92_09660 or coh:EAV92_08315 or cohn:KCTCHS21_30850

Biosynthesis of unsaturated fatty acids
1. rxn07573 (rxn07573_c), EC 1.1.1.-
   3-Oxostearoyl-CoA + NADPH + H+ <-> 3-Hydroxystearoyl-CoA + NADP  (cytosol)
   Genes: nbg:DV706_08760 or pbj:VN24_02610 or coh:EAV92_04820 or pyg:AWM70_15100 or dwd:DSCW_59070 or pri:PRIO_2781 or pdu:PDUR_23775 or cap:CLDAP_24800 or lfa:LFA_3654 or pgin:FRZ67_10850 or vim:GWK91_06960 or llk:LLKF_0100 or bko:CKF48_18460 or spos:DV702_11110 or cohn:KCTCHS21_45110 or dwd:DSCW_59060 or pdu:PDUR_20445 or coh:EAV92_05345

cyanate degradation
1. Carbonic acid hydro-lyase (rxn37640_c), EC 4.2.1.1
   H+ + H2CO3 <-> H2O + CO2  (cytosol)
   Genes: cohn:KCTCHS21_30190 or mrm:A7982_13556 or asip:AQUSIP_11000

Carotenoid biosynthesis
1. 15-cis-phytoene:plastoquinone oxidoreductase (rxn16496_c), EC 1.3.5.5
   15-cis-Phytoene + Plastoquinone <-> (15Z,9'Z)-di-cis-phytofluene + Plastoquinol  (cytosol)
   Genes: asoc:CB4_00988
2. 15,9'-dicis-phytofluene:plastoquinone oxidoreductase (rxn16497_c), EC 1.3.5.5
   Plastoquinone + (15Z,9'Z)-di-cis-phytofluene <-> Plastoquinol + (6E,10Z,12E,14E,16Z,18E,20E,22Z,26E)-2,6,10,14,19,23,27,31-octamethyldotriaconta-2,6,10,12,14,16,18,20,22,26,30-undecaene  (cytosol)
   Genes: asoc:CB4_00988

acetyl-CoA fermentation to butanoate II
1. (S)-3-Hydroxybutanoyl-CoA:NADP+ oxidoreductase (rxn03861_c), EC 1.1.1.157, 1.1.1.36
   3-Hydroxybutanoyl-CoA + NADP <-> Acetoacetyl-CoA + NADPH + H+  (cytosol)
   Genes: cohn:KCTCHS21_26470

base-degraded thiamine salvage
1. 4-amino-5-aminomethyl-2-methylpyrimidine aminohydrolase (rxn16839_c), EC 3.5.99.2
   NH3 + Toxopyrimidine -> (4-amino-2-methylpyrimidin-5-yl)methanaminium + H2O + H+  (cytosol)
   Genes: palb:EJC50_16700

Clavulanic acid biosynthesis
1. clavulanate:NADP+ oxidoreductase (rxn14321_c)
   Clavulanate-9-aldehyde + NADPH + H+ <-> Clavulanate + NADP  (cytosol)
   Genes: svi:Svir_33490

S-methyl-5'-thioadenosine degradation III
1. S-Methyl-5'-Thioadenosine Amidohydrolase (rxn16503_c), EC 3.5.4.31
   5-Methylthioadenosine + H2O + H+ <-> 5'-Deoxy-5'-methylthioinosine + NH3  (cytosol)
   Genes: dwd:DSCW_50160 or pjd:Pjdr2_3326 or gps:C427_5399 or pbj:VN24_05770 or pbk:Back11_10670 or cohn:KCTCHS21_26410

Isoflavonoid biosynthesis
1. 2',7-dihydroxy-4',5'-methylenedioxyisoflavone reductase (rxn38372_c), EC 1.3.1.45
   Vestitone + NADP <-> 2'-Hydroformononetin + NADPH + 2 H+  (cytosol)
   Genes: gcr:GcLGCM259_1694

Biosynthesis of type II polyketide products
1. R09354 (rxn16195_c)
   Plicamycin -> 4'-keto-mithramycin + 2 H+  (cytosol)
   Genes: ag:CAK50787
2. rxn04527 (rxn04527_c)
   (S)-DNPA + 2 H+ <-> 5-Deoxodihydrokalafungin  (cytosol)
   Genes: sdv:BN159_2506 or cai:Caci_6496

C5-Branched dibasic acid metabolism
1. cis-Aconitate carboxy-lyase (rxn01605_c), EC 4.1.1.6
   H+ + cis-Aconitate -> Itaconate + CO2  (cytosol)
   Genes: bpdz:BBN53_18000
2. Itaconate--CoA ligase (ADP-forming) (rxn30152_c), EC 6.2.1.5
   Itaconate + ATP + CoA <-> Itaconyl-CoA + ADP + Phosphate  (cytosol)
   Genes: coh:EAV92_04935 or coh:EAV92_04930

superpathway of seleno-compound metabolism
1. O3-Acetyl-L-serine acetate-lyase (adding hydrogen sulfide) (rxn35480_c), EC 2.5.1.47
   O-Acetyl-L-serine + Selenide <-> Selenocysteine + Acetate  (cytosol)
   Genes: sesp:BN6_39490 or acel:acsn021_34500 or coh:EAV92_14015 or tco:Theco_3675 or pfla:Pflav_073950

Biosynthesis of ansamycins
1. 1-deoxy-1-imino-D-erythrose 4-phosphate synthase (rxn38499_c), EC 2.2.1.1
   Aminofructose 6-phosphate + ribose-5-phosphate <-> Iminoerythrose 4-phosphate + Sedoheptulose7-phosphate  (cytosol)
   Genes: coh:EAV92_14425 or pow:IJ21_31800 or coh:EAV92_14615 or pow:IJ21_31790

molybdenum cofactor biosynthesis
1. ATP:molybdopterin adenylyltransferase (rxn16574_c), EC 2.7.7.75
   Molybdopterin + ATP <-> 5'-O-{[({[(5aR,8R,9aR)-2-amino-4-oxo-6-sulfanyl-7-sulfido-3,5,5a,8,9a,10-hexahydro-4H-pyrano[3,2-g]pteridin-8-yl]methoxy}phosphinato)oxy]phosphinato}adenosine + PPi  (cytosol)
   Genes: coh:EAV92_15080 or coh:EAV92_14315
2. Adenylyl-Molybdopterin:Molybdate Molybdate Transferase (Amp-Forming) (rxn16583_c), EC 2.10.1.1
   Molybdate + 5'-O-{[({[(5aR,8R,9aR)-2-amino-4-oxo-6-sulfanyl-7-sulfido-3,5,5a,8,9a,10-hexahydro-4H-pyrano[3,2-g]pteridin-8-yl]methoxy}phosphinato)oxy]phosphinato}adenosine + H+ <-> Mo-molybdopterin + H2O + AMP  (cytosol)
   Genes: dde:Dde_3228 or pbj:VN24_17535 or stha:NCTC11429_03977 or jaz:YQ44_04480 or aai:AARI_04680 or lxl:KDY119_02433 or ntr:B0W44_13915 or iva:Isova_2221 or asr:WL1483_2535

Geraniol degradation
1. 3-hydroxy-5-methylhex-4-enoyl-CoA hydro-lyase (rxn07882_c), EC 4.2.1.-, 4.2.1.17
   (2E)-5-Methylhexa-2,4-dienoyl-CoA + H2O <-> 3-Hydroxy-5-methylhex-4-enoyl-CoA  (cytosol)
   Genes: lyg:C1N55_15560

unsaturated, even numbered fatty acid beta-oxidation
1. Atech2 (rxn32636_c), EC 4.2.1.119, 4.2.1.17, 4.2.1.55
   3-Hydroxybutanoyl-CoA <-> H2O + Crotonyl-CoA  (cytosol)
   Genes: lyg:C1N55_15560 or dex:HWD60_13890

Carbon fixation pathways in prokaryotes
1. Propanoyl-Coa:Nadp+ 2-Oxidoreductase, Nucleus (rxn35427_c), EC 1.3.1.-, 1.3.1.84
   NADP + Propionyl-CoA <-> NADPH + H+ + Acrylyl-CoA  (cytosol)
   Genes: pste:PSTEL_11660 or mbd:MEBOL_000911

beta-alanine biosynthesis II
1. Propionate--Coa Ligase (rxn28089_c), EC 6.2.1.1, 6.2.1.17
   ATP + CoA + Propionate -> PPi + AMP + H+ + Propionyl-CoA  (cytosol)
   Genes: coh:EAV92_04370

glycerol degradation V
1. Phosphoenolpyruvate:glycerone phosphotransferase (rxn00745_c), EC 2.7.1.121
   Glycerone + Phosphoenolpyruvate -> Pyruvate + Glycerone-phosphate  (cytosol)
   Genes: lne:FZC33_06400 or cmc:CMN_01804 or oan:Oant_4071

Aminoacyl-tRNA biosynthesis
1. Glu-Trna(Gln):L-Glutamine Amido-Ligase(Adp-Forming) (rxn10534_c), EC 6.3.5.7
   Glu-tRNA(Gln) + H2O + ATP + L-Glutamine <-> Gln-tRNA(Gln) + ADP + Phosphate + L-Glutamate + H+  (cytosol)
   Genes: coh:EAV92_00900 or bmur:ABE28_019195 or cohn:KCTCHS21_46500 or coh:EAV92_00890 or pbj:VN24_18220
2. Asp-tRNA(Asn):L-glutamine amido-ligase (ADP-forming) (rxn11595_c), EC 6.3.5.6
   Asn-tRNA(Asn) + ADP + Phosphate + L-Glutamate + 2 H+ <-> Asp-tRNA(Asn) + H2O + ATP + L-Glutamine  (cytosol)
   Genes: coh:EAV92_00900 or bmur:ABE28_019195 or cohn:KCTCHS21_46500 or coh:EAV92_00890 or pbj:VN24_18220

nylon-6 oligomer degradation
1. N-(6-Aminohexanoyl)-6-aminohexanoate amidohydrolase (rxn00044_c), EC 3.5.1.46
   N-(6-Aminohexanoyl)-6-aminohexanoate + H2O <-> 2 Epsilcapramine  (cytosol)
   Genes: arr:ARUE_c40930

Glycosphingolipid biosynthesis - ganglio series
1. N-Acetyl-D-galactosaminyl-(N-acetylneuraminyl)-D-galactosyl-D- glucosylceramide N-acetylhexosaminohydrolase (rxn15478_c), EC 3.2.1.52
   GM2 + H2O <-> N-Acetyl-beta-D-galactosamine + GM3  (cytosol)
   Genes: acou:A5CBH24_23940 or gym:GYMC10_3181 or pchi:PC41400_19405

Arachidonic acid metabolism
1. Glutathione: 15-HPETE oxidoreductase (rxn04841_c), EC 1.11.1.9
   15(S)-HPETE + 2 GSH -> Oxidized glutathione + 15(S)-HETE + H2O  (cytosol)
   Genes: pswu:SY83_10175 or paej:H70737_17905 or bce:BC2114 or ptl:AOT13_12015
2. Glutathione: 5-HPETE oxidoreductase (rxn04840_c), EC 1.11.1.9
   5(S)-HPETE + 2 GSH -> 5-HETE + H2O + Oxidized glutathione  (cytosol)
   Genes: pswu:SY83_10175 or paej:H70737_17905 or bce:BC2114 or ptl:AOT13_12015

superpathway of cytosolic glycolysis (plants), pyruvate dehydrogenase and TCA cycle
1. 2-Oxoglutarate dehydrogenase complex (rxn17745_c), EC 1.2.1.M9, 1.2.4.2, 1.8.1.4
   NAD + CoA + 2-Oxoglutarate <-> NADH + CO2 + Succinyl-CoA  (cytosol)
   Genes: pjd:Pjdr2_4724 or spho:C3E99_02635 or coh:EAV92_09660 or coh:EAV92_00330 or cohn:KCTCHS21_30850 or scs:Sta7437_0420

Dioxin degradation
1. Salicylate Nadh Oxygen Oxidoreductase 1 Hydroxylating Decarboxylating (rxn31404_c), EC 1.14.13.1
   SALC + NADH + O2 + 2 H+ -> H2O + NAD + CO2 + Catechol  (cytosol)
   Genes: pamn:JCM7685_2563

Penicillin and cephalosporin biosynthesis
1. Cephalosporin-C acetylhdrolase (rxn02196_c), EC 3.1.1.41
   Cephalosporin C + H2O <-> Deacetylcephalosporin C + Acetate + H+  (cytosol)
   Genes: pprt:ET464_04570 or pprt:ET464_15160

citrate lyase activation
1. Atp:3'-Dephospho-Coa 5-Triphosphoribosyltransferase (rxn09320_c), EC 2.4.2.52, 2.7.8.25
   ATP + Dephospho-CoA <-> 2'-(5''-triphosphoribosyl)-3'-dephospho-CoA + Adenine  (cytosol)
   Genes: auh:AWM75_07060

Phosphonate and phosphinate metabolism
1. acetyl-CoA:demethylphosphinothricin N-acetyltransferase (rxn14043_c), EC 2.3.1.-, 2.3.1.183
   Demethylphosphinothricin + Acetyl-CoA <-> N-Adpt + CoA + H+  (cytosol)
   Genes: svc:STVA_27230

Lipopolysaccharide biosynthesis
1. CTP:3-deoxy-D-manno-octulosonate cytidylyltransferase (rxn02405_c), EC 2.7.7.38
   KDO + CTP -> CMP-KDO + PPi + H+  (cytosol)
   Genes: lyj:FKV23_08795
2. Udp-2,3-Bis(3-Hydroxytetradecanoyl)Glucosamine:2,3-Bis-(3-Hydroxytetradecanoyl)-Alpha-D-Glucosaminyl-1-Phosphate 2,3-Bis(3-Hydroxytetradecanoyl)-Glucosaminyltransferase (rxn03159_c), EC 2.4.1.182
   UDP-2,3-bis(3-hydroxytetradecanoyl)glucosamine + Lipid X <-> Lipid A disaccharide + UDP  (cytosol)
   Genes: bacc:BRDCF_p905

L-lysine biosynthesis I
1. L-Aspartate-4-Semialdehyde Hydro-Lyase (Adding Pyruvate And Cyclizing) (rxn01644_c), EC 4.2.1.52
   Pyruvate + L-Aspartate4-semialdehyde -> Dihydrodipicolinate + 2 H2O + H+  (cytosol)

superpathway of fatty acid biosynthesis initiation (E. coli)
1. Malonyl-[Acyl-Carrier-Protein] Carboxy-Lyase (rxn08861_c), EC 2.3.1.-, 2.3.1.41, 4.1.1.-
   Malonyl-acyl-carrierprotein- <-> CO2 + Acetyl-ACP  (cytosol)

iron reduction and absorption
1. RXN-9458.ce (rxn25583_c)
   2 Fe2+ [extracellular] <-> 2 Fe2+ [cytosol]